Central Metabolism in Nesiotobacter exalbescens DSM 16456
Subsystem of EMBL GEMs Nesiotobacter exalbescens DSM 16456, a genome-scale metabolic model of Nesiotobacter exalbescens DSM 16456. It holds 4 reactions and 5 genes.
The model file names no subsystems; reactions are grouped by the subsystem or pathway that their identifiers have in BiGG, VMH, KEGG or MetaCyc, so a group may be only a fragment of its pathway.

- FAD + Glycerol 3-phosphate -> Dihydroxyacetone phosphate + FADH2 in the cytosol. Glycerol-3-phosphate dehydrogenase (FAD) (EC 1.1.99.5), encoded by WP_028481089.1.
- Myo-Inositol + NAD+ -> H+ + NADH + 2-Inosose in the cytosol. Inositol 2-dehydrogenase (EC 1.1.1.18), encoded by WP_051269299.1.
- Acetoacetate + Succinyl-CoA -> Acetoacetyl-CoA + Succinate in the cytosol. 3-oxoacid CoA-transferase (Succinyl-CoA: acetoacetate) (EC 2.8.3.5), encoded by WP_028482156.1 or WP_028482157.1 or (WP_028482156.1 and WP_028482157.1).
- ATP + Phosphate + Pyruvate -> AMP + H+ + Phosphoenolpyruvate + Diphosphate in the cytosol. Pyruvate,phosphate dikinase. (EC 2.7.9.1), encoded by WP_028480265.1.